Pathway: Leishmaniasis - Leishmania donovani
KEGG pathway ldo05140
Organism: Leishmania donovani (Eukaryotes > Protists > Euglenozoa > Kinetoplasts)
Derived from the reference map by orthology, which does not show that the pathway is active here.
Class: Human Diseases > Infectious disease: parasitic

[Interactions and regulation (reference wiring, genes placed by orthology)]
- LDBPK_080960 [CPB] inhibits LDBPK_191480 [ERK] group (LDBPK_191480 [ERK], LDBPK_300370 [ERK], LDBPK_302930 [ERK], LDBPK_331470 [ERK]).
- N-Acylsphingosine indirectly inhibits LDBPK_191480 [ERK] group.

[Genes]
- LDBPK_280600: major surface protease gp63, putative [K01404; EC 3.4.24.36]
- LDBPK_312040: GP63-like protein, leishmanolysin-like protein [K01404; EC 3.4.24.36]
- LDBPK_170170: elongation factor 1-alpha [K03231]
- LDBPK_191480: mitogen-activated protein kinase [K04371; EC 2.7.11.24]
- LDBPK_300370: mitogen-activated protein kinase, putative [K04371; EC 2.7.11.24]
- LDBPK_302930: mitogen-activated protein kinase 5, putative [K04371; EC 2.7.11.24]
- LDBPK_331470: mitogen activated protein kinase, putative [K04371; EC 2.7.11.24]
- LDBPK_080960: cathepsin L-like protease [K13537; EC 3.4.22.-]
